# Valine, leucine and isoleucine degradation - Streptomyces globisporus
KEGG pathway sgb00280
Organism: Streptomyces globisporus (Prokaryotes > Bacteria > Actinomycetota > Streptomyces)
Genes are placed on KEGG's reference pathway by orthology. The organism may not use every step.
Class: Metabolism > Amino acid metabolism

Propanoyl-CoA metabolism, propanoyl-CoA => succinyl-CoA (module M00741, complete in this genome)
1. Propanoyl-CoA => (S)-Methylmalonyl-CoA. ATP + Propanoyl-CoA + HCO3- <=> ADP + Orthophosphate + (S)-Methylmalonyl-CoA (R01859, EC 6.4.1.3). Catalysed by acetyl-CoA/propionyl-CoA/long-chain acyl-CoA carboxylase, biotin carboxylase, biotin carboxyl carrier protein: WQO_22460; propionyl-CoA/long-chain acyl-CoA carboxylase carboxyl transferase subunit: WQO_22480; acyl-CoA carboxylase epsilon subunit: WQO_22475.
2. (S)-Methylmalonyl-CoA <=> (R)-Methylmalonyl-CoA. (R)-Methylmalonyl-CoA <=> (S)-Methylmalonyl-CoA (R02765, EC 5.1.99.1). Catalysed by methylmalonyl-CoA/ethylmalonyl-CoA epimerase: WQO_24810.
3. (R)-Methylmalonyl-CoA <=> Succinyl-CoA (R00833, EC 5.4.99.2). Catalysed by methylmalonyl-CoA mutase: WQO_01290, WQO_01295.

Leucine degradation, leucine => acetoacetate + acetyl-CoA (module M00036, partly present)
1. L-Leucine <=> 4-Methyl-2-oxopentanoate. L-Leucine + 2-Oxoglutarate <=> 4-Methyl-2-oxopentanoate + L-Glutamate (R01090, EC 2.6.1.42). Catalysed by branched-chain amino acid aminotransferase: WQO_05450, WQO_25550.
2. 4-Methyl-2-oxopentanoate + Enzyme N6-(lipoyl)lysine => [Dihydrolipoyllysine-residue (2-methylpropanoyl)transferase] S-(3-methylbutanoyl)dihydrolipoyllysine. 4-Methyl-2-oxopentanoate + Thiamin diphosphate <=> 3-Methyl-1-hydroxybutyl-ThPP + CO2 (R07601, EC 1.2.4.4). Catalysed by 2-oxoisovalerate dehydrogenase E1 component subunit alpha: WQO_16895, WQO_16970; 2-oxoisovalerate dehydrogenase E1 component subunit beta: WQO_16890, WQO_16965. Then: 3-Methyl-1-hydroxybutyl-ThPP + Enzyme N6-(lipoyl)lysine <=> [Dihydrolipoyllysine-residue (2-methylpropanoyl)transferase] S-(3-methylbutanoyl)dihydrolipoyllysine + Thiamin diphosphate (R07602, EC 1.2.4.4). Catalysed by 2-oxoisovalerate dehydrogenase E1 component subunit alpha: WQO_16895, WQO_16970; 2-oxoisovalerate dehydrogenase E1 component subunit beta: WQO_16890, WQO_16965.
3. [Dihydrolipoyllysine-residue (2-methylpropanoyl)transferase] S-(3-methylbutanoyl)dihydrolipoyllysine => 3-Methylbutanoyl-CoA + Enzyme N6-(dihydrolipoyl)lysine. 3-Methylbutanoyl-CoA + Enzyme N6-(dihydrolipoyl)lysine <=> CoA + [Dihydrolipoyllysine-residue (2-methylpropanoyl)transferase] S-(3-methylbutanoyl)dihydrolipoyllysine (R04097, EC 2.3.1.168). Catalysed by 2-oxoisovalerate dehydrogenase E2 component (dihydrolipoyl transacylase): WQO_16885, WQO_16960.
4. Enzyme N6-(dihydrolipoyl)lysine => Enzyme N6-(lipoyl)lysine. Enzyme N6-(dihydrolipoyl)lysine + NAD+ <=> Enzyme N6-(lipoyl)lysine + NADH + H+ (R07618, EC 1.8.1.4). Catalysed by dihydrolipoyl dehydrogenase: WQO_08670.
5. From the product of step 3: 3-Methylbutanoyl-CoA => 3-Methylcrotonyl-CoA. 3-Methylbutanoyl-CoA + FAD <=> 3-Methylcrotonyl-CoA + FADH2 (R04095, EC 1.3.8.7). Catalysed by acyl-CoA dehydrogenase: WQO_02815, WQO_06240.
6. 3-Methylcrotonyl-CoA => 3-Methylglutaconyl-CoA. ATP + 3-Methylcrotonyl-CoA + HCO3- <=> ADP + Orthophosphate + 3-Methylglutaconyl-CoA (R04138, EC 6.4.1.4). Catalysed by 3-methylcrotonyl-CoA carboxylase alpha subunit: WQO_11750; 3-methylcrotonyl-CoA carboxylase beta subunit: WQO_11745.
7. 3-Methylglutaconyl-CoA <=> (S)-3-Hydroxy-3-methylglutaryl-CoA. Reaction R02085. No gene is listed for this step.
8. (S)-3-Hydroxy-3-methylglutaryl-CoA => Acetoacetate. (S)-3-Hydroxy-3-methylglutaryl-CoA <=> Acetyl-CoA + Acetoacetate (R01360, EC 4.1.3.4). Catalysed by hydroxymethylglutaryl-CoA lyase: WQO_11755.

Further reactions
  3-Methyl-2-oxobutanoic acid + Thiamin diphosphate => 2-Methyl-1-hydroxypropyl-ThPP. 3-Methyl-2-oxobutanoic acid + Thiamin diphosphate <=> 2-Methyl-1-hydroxypropyl-ThPP + CO2 (R07599, EC 1.2.4.4). Catalysed by 2-oxoisovalerate dehydrogenase E1 component subunit alpha: WQO_16895, WQO_16970; 2-oxoisovalerate dehydrogenase E1 component subunit beta: WQO_16890, WQO_16965.
  2-Methyl-1-hydroxypropyl-ThPP + Enzyme N6-(lipoyl)lysine <=> [Dihydrolipoyllysine-residue (2-methylpropanoyl)transferase] S-(2-methylpropanoyl)dihydrolipoyllysine + Thiamin diphosphate (R07600, EC 1.2.4.4). Catalysed by 2-oxoisovalerate dehydrogenase E1 component subunit alpha: WQO_16895, WQO_16970; 2-oxoisovalerate dehydrogenase E1 component subunit beta: WQO_16890, WQO_16965.
  (S)-3-Methyl-2-oxopentanoic acid + Thiamin diphosphate => 2-Methyl-1-hydroxybutyl-ThPP. (S)-3-Methyl-2-oxopentanoic acid + Thiamin diphosphate <=> 2-Methyl-1-hydroxybutyl-ThPP + CO2 (R07603, EC 1.2.4.4). Catalysed by 2-oxoisovalerate dehydrogenase E1 component subunit alpha: WQO_16895, WQO_16970; 2-oxoisovalerate dehydrogenase E1 component subunit beta: WQO_16890, WQO_16965.
  Enzyme N6-(lipoyl)lysine + 2-Methyl-1-hydroxybutyl-ThPP => [Dihydrolipoyllysine-residue (2-methylpropanoyl)transferase] S-(2-methylbutanoyl)dihydrolipoyllysine + Thiamin diphosphate. 2-Methyl-1-hydroxybutyl-ThPP + Enzyme N6-(lipoyl)lysine <=> [Dihydrolipoyllysine-residue (2-methylpropanoyl)transferase] S-(2-methylbutanoyl)dihydrolipoyllysine + Thiamin diphosphate (R07604, EC 1.2.4.4). Catalysed by 2-oxoisovalerate dehydrogenase E1 component subunit alpha: WQO_16895, WQO_16970; 2-oxoisovalerate dehydrogenase E1 component subunit beta: WQO_16890, WQO_16965.
  [Dihydrolipoyllysine-residue (2-methylpropanoyl)transferase] S-(2-methylbutanoyl)dihydrolipoyllysine => (S)-2-Methylbutanoyl-CoA + Enzyme N6-(dihydrolipoyl)lysine. (S)-2-Methylbutanoyl-CoA + Enzyme N6-(dihydrolipoyl)lysine <=> CoA + [Dihydrolipoyllysine-residue (2-methylpropanoyl)transferase] S-(2-methylbutanoyl)dihydrolipoyllysine (R03174, EC 2.3.1.168). Catalysed by 2-oxoisovalerate dehydrogenase E2 component (dihydrolipoyl transacylase): WQO_16885, WQO_16960.
  (S)-2-Methylbutanoyl-CoA => 2-Methylbut-2-enoyl-CoA. (S)-2-Methylbutanoyl-CoA + Acceptor <=> 2-Methylbut-2-enoyl-CoA + Reduced acceptor (R03172, EC 1.3.8.5, 1.3.8.7). Catalysed by acyl-CoA dehydrogenase: WQO_02815, WQO_06240; short-chain 2-methylacyl-CoA dehydrogenase: WQO_11760.
  2-Methylbut-2-enoyl-CoA => (2S,3S)-3-Hydroxy-2-methylbutanoyl-CoA. (2S,3S)-3-Hydroxy-2-methylbutanoyl-CoA <=> 2-Methylbut-2-enoyl-CoA + H2O (R04204, EC 4.2.1.17). Catalysed by enoyl-CoA hydratase: WQO_25090, WQO_29220; 3-hydroxyacyl-CoA dehydrogenase / enoyl-CoA hydratase / 3-hydroxybutyryl-CoA epimerase: WQO_30610.
  (2S,3S)-3-Hydroxy-2-methylbutanoyl-CoA <=> 2-Methylacetoacetyl-CoA. (2S,3S)-3-Hydroxy-2-methylbutanoyl-CoA + NAD+ <=> 2-Methylacetoacetyl-CoA + NADH + H+ (R04203, EC 1.1.1.35). Catalysed by 3-hydroxyacyl-CoA dehydrogenase / enoyl-CoA hydratase / 3-hydroxybutyryl-CoA epimerase: WQO_30610.
  2-Methylacetoacetyl-CoA => Propanoyl-CoA + Acetyl-CoA. Propanoyl-CoA + Acetyl-CoA <=> CoA + 2-Methylacetoacetyl-CoA (R00927, EC 2.3.1.16). Catalysed by acetyl-CoA acyltransferase: WQO_07865, WQO_09320, WQO_09520, WQO_27850.
  Acetyl-CoA <=> Acetoacetyl-CoA. 2 Acetyl-CoA <=> CoA + Acetoacetyl-CoA (R00238, EC 2.3.1.16, 2.3.1.9). Catalysed by acetyl-CoA C-acetyltransferase: WQO_07865, WQO_09520, WQO_01025, WQO_13275, WQO_14440, WQO_24815, WQO_28380, WQO_30605; acetyl-CoA acyltransferase: WQO_07865, WQO_09320, WQO_09520, WQO_27850.
  [Dihydrolipoyllysine-residue (2-methylpropanoyl)transferase] S-(2-methylpropanoyl)dihydrolipoyllysine => 2-Methylpropanoyl-CoA + Enzyme N6-(dihydrolipoyl)lysine. 2-Methylpropanoyl-CoA + Enzyme N6-(dihydrolipoyl)lysine <=> CoA + [Dihydrolipoyllysine-residue (2-methylpropanoyl)transferase] S-(2-methylpropanoyl)dihydrolipoyllysine (R02662, EC 2.3.1.168). Catalysed by 2-oxoisovalerate dehydrogenase E2 component (dihydrolipoyl transacylase): WQO_16885, WQO_16960.
  2-Methylpropanoyl-CoA => 2-Methylprop-2-enoyl-CoA. 2-Methylpropanoyl-CoA + Acceptor <=> 2-Methylprop-2-enoyl-CoA + Reduced acceptor (R02661, EC 1.3.8.5, 1.3.8.7). Catalysed by acyl-CoA dehydrogenase: WQO_02815, WQO_06240; short-chain 2-methylacyl-CoA dehydrogenase: WQO_11760.
  2-Methylprop-2-enoyl-CoA => (S)-3-Hydroxyisobutyryl-CoA. 2-Methylprop-2-enoyl-CoA + H2O <=> (S)-3-Hydroxyisobutyryl-CoA (R04224, EC 4.2.1.17). Catalysed by enoyl-CoA hydratase: WQO_25090, WQO_29220; 3-hydroxyacyl-CoA dehydrogenase / enoyl-CoA hydratase / 3-hydroxybutyryl-CoA epimerase: WQO_30610.
  (S)-3-Hydroxyisobutyrate <=> (S)-Methylmalonate semialdehyde. (S)-3-Hydroxyisobutyrate + NAD+ <=> (S)-Methylmalonate semialdehyde + NADH + H+ (R05066, EC 1.1.1.31). Catalysed by 3-hydroxyisobutyrate dehydrogenase: WQO_29225.
  (S)-Methylmalonate semialdehyde => Methylmalonate. (S)-Methylmalonate semialdehyde + NAD+ + H2O <=> Methylmalonate + NADH + H+ (R03869, EC 1.2.1.3). Catalysed by aldehyde dehydrogenase (NAD+): WQO_05060, WQO_06330, WQO_09485, WQO_15245, WQO_22415.
  Methylmalonate => (R)-Methylmalonyl-CoA. Methylmalonate + CoA + ATP <=> (R)-Methylmalonyl-CoA + AMP + Diphosphate (R03383, EC 6.2.1.-). Catalysed by malonyl-CoA/methylmalonyl-CoA synthetase: WQO_10025.
  3-Methylcrotonyl-CoA <=> 3-Hydroxyisovaleryl-CoA. 3-Hydroxyisovaleryl-CoA <=> 3-Methylcrotonyl-CoA + H2O (R04137, EC 4.2.1.17). Catalysed by enoyl-CoA hydratase: WQO_25090, WQO_29220; 3-hydroxyacyl-CoA dehydrogenase / enoyl-CoA hydratase / 3-hydroxybutyryl-CoA epimerase: WQO_30610.
  Acetoacetate <=> Acetoacetyl-CoA. Succinyl-CoA + Acetoacetate <=> Succinate + Acetoacetyl-CoA (R00410, EC 2.8.3.5). Catalysed by 3-oxoacid CoA-transferase subunit A: WQO_29470; 3-oxoacid CoA-transferase subunit B: WQO_29465.
  Acetoacetate => Acetoacetyl-CoA. ATP + Acetoacetate + CoA <=> AMP + Diphosphate + Acetoacetyl-CoA (R01357, EC 6.2.1.16). Catalysed by acetoacetyl-CoA synthetase: WQO_04750.
  L-Valine <=> 3-Methyl-2-oxobutanoic acid. L-Valine + 2-Oxoglutarate <=> 3-Methyl-2-oxobutanoic acid + L-Glutamate (R01214, EC 2.6.1.42). Catalysed by branched-chain amino acid aminotransferase: WQO_05450, WQO_25550.
  L-Valine <=> 3-Methyl-2-oxobutanoic acid. L-Valine + H2O + NAD+ <=> 3-Methyl-2-oxobutanoic acid + Ammonia + NADH + H+ (R01434, EC 1.4.1.23). Catalysed by valine dehydrogenase (NAD+): WQO_16310.
  2-Methyl-3-oxopropanoate => Propanoyl-CoA. 2-Methyl-3-oxopropanoate + CoA + NAD+ <=> Propanoyl-CoA + CO2 + NADH + H+ (R00922, EC 1.2.1.27). Catalysed by malonate-semialdehyde dehydrogenase (acetylating) / methylmalonate-semialdehyde dehydrogenase: WQO_11330, WQO_29240.
  L-Isoleucine <=> (S)-3-Methyl-2-oxopentanoic acid. L-Isoleucine + 2-Oxoglutarate <=> (S)-3-Methyl-2-oxopentanoic acid + L-Glutamate (R02199, EC 2.6.1.42). Catalysed by branched-chain amino acid aminotransferase: WQO_05450, WQO_25550.
  L-3-Aminoisobutanoate <=> (S)-Methylmalonate semialdehyde. L-3-Aminoisobutanoate + 2-Oxoglutarate <=> (S)-Methylmalonate semialdehyde + L-Glutamate (R04188, EC 2.6.1.22). Catalysed by 4-aminobutyrate aminotransferase / (S)-3-amino-2-methylpropionate transaminase / 5-aminovalerate transaminase: WQO_26365.

Compounds on the reference map, across all species
Acetyl-CoA; Thiamin diphosphate; Succinyl-CoA; Propanoyl-CoA; L-Leucine; 3-Methyl-2-oxobutanoic acid; Acetoacetate; L-Valine; 4-Methyl-2-oxopentanoate; Acetoacetyl-CoA; 2-Methyl-3-oxopropanoate; (S)-3-Hydroxy-3-methylglutaryl-CoA; L-Isoleucine; 2-Methylpropanoyl-CoA; (S)-3-Methyl-2-oxopentanoic acid; (S)-Methylmalonyl-CoA; (R)-3-Amino-2-methylpropanoate; (R)-Methylmalonyl-CoA; Methylmalonate; 3-Methylbutanoyl-CoA; 3-Methylcrotonyl-CoA; 3-Methylglutaconyl-CoA; L-3-Aminoisobutanoate; 2-Methylacetoacetyl-CoA; 2-Methylbut-2-enoyl-CoA; 2-Methylprop-2-enoyl-CoA; (2S,3S)-3-Hydroxy-2-methylbutanoyl-CoA; Branched chain fatty acid; 3-Hydroxyisovaleryl-CoA; (S)-3-Hydroxyisobutyryl-CoA; (S)-3-Hydroxyisobutyrate; (S)-Methylmalonate semialdehyde; Enzyme N6-(lipoyl)lysine; Enzyme N6-(dihydrolipoyl)lysine; 3-Methyl-1-hydroxybutyl-ThPP; [Dihydrolipoyllysine-residue (2-methylpropanoyl)transferase] S-(3-methylbutanoyl)dihydrolipoyllysine; 2-Methyl-1-hydroxypropyl-ThPP; [Dihydrolipoyllysine-residue (2-methylpropanoyl)transferase] S-(2-methylpropanoyl)dihydrolipoyllysine; 2-Methyl-1-hydroxybutyl-ThPP; [Dihydrolipoyllysine-residue (2-methylpropanoyl)transferase] S-(2-methylbutanoyl)dihydrolipoyllysine; (S)-2-Methylbutanoyl-CoA; 3-Hydroxyisovalerate

Modules complete in this genome
  Propanoyl-CoA metabolism, propanoyl-CoA => succinyl-CoA (M00741)

Related pathways
  Citrate cycle (TCA cycle); Pyrimidine metabolism; Valine, leucine and isoleucine biosynthesis; Propanoate metabolism; Terpenoid backbone biosynthesis
